Enterobactin biosynthesis in Nitrosococcus wardiae

Class: Siderophore biosynthesis. Proteins placed by automatic annotation (unreviewed entries).

Member. Genes: E3U44_12395 (A0A4P7BYR5)
  apo-[aryl-carrier protein] + CoA = holo-[aryl-carrier protein] + adenosine 3',5'-bisphosphate + H(+) [RHEA:48404]
  apo-[peptidyl-carrier protein] + CoA = holo-[peptidyl-carrier protein] + adenosine 3',5'-bisphosphate + H(+) [RHEA:46228]
